Gluconeogenesis in Fervidibacillus albus MEBiC13591

Genome GCF_026547225.1 (Bacilli); 2 of 6 orthologous groups present.

- PckA, Phosphoenolpyruvate carboxykinase, ATP-dependent (COG1866; EC 4.1.1.49): OE104_RS01565 (WP_275417843.1, 528 aa)
  oxaloacetate + ATP = phosphoenolpyruvate + ADP + CO2
- SuhB, Archaeal fructose-1,6-bisphosphatase (COG0483; EC 3.1.3.11): OE104_RS07310 (WP_275418921.1, 276 aa)
  beta-D-fructose 1,6-bisphosphate + H2O = beta-D-fructose 6-phosphate + phosphate
Not found in this genome: PpsA (COG0574), PckG (COG1274), Fbp (COG0158), FbpC (COG3855)
